Anaplerotic Reactions in Varibaculum timonense Marseille P3369
Subsystem of EMBL GEMs Varibaculum timonense Marseille P3369, a genome-scale metabolic model of Varibaculum timonense Marseille P3369. It holds 4 reactions and 3 genes.
The model file names no subsystems; reactions are grouped by the subsystem or pathway that their identifiers have in BiGG, VMH, KEGG or MetaCyc, so a group may be only a fragment of its pathway.

1. Malic enzyme (NAD), EC 1.1.1.39
   L-Malate + NAD+ → CO2 + NADH + Pyruvate  (cytosol)
   Genes: WP_080913987.1

2. Malic enzyme (NADP), EC 1.1.1.40
   L-Malate + NADP+ → CO2 + NADPH + Pyruvate  (cytosol)
   Genes: WP_080913987.1

3. Inorganic diphosphatase, EC 3.6.1.1
   H2O + Diphosphate → H+ + 2 Phosphate  (cytosol)
   Genes: WP_080912186.1 or WP_080913856.1

4. Inorganic triphosphatase, EC 3.6.1.25
   H2O + Inorganic triphosphate → H+ + Phosphate + Diphosphate  (cytosol)
   Genes: WP_080912186.1

Genes: WP_080913987.1, WP_080912186.1, WP_080913856.1